Mitochondrial fatty acid beta-oxidation in Clupea harengus

Class: Lipid metabolism. Proteins placed by automatic annotation (unreviewed entries).

Member: long-chain-acyl-CoA dehydrogenase (EC 1.3.8.8). Genes: LOC116222879 (A0A6P8GFT8)
  hexanoyl-CoA + oxidized [electron-transfer flavoprotein] + H(+) = (2E)-hexenoyl-CoA + reduced [electron-transfer flavoprotein] [RHEA:43464]
  oxidized [electron-transfer flavoprotein] + hexadecanoyl-CoA + H(+) = (2E)-hexadecenoyl-CoA + reduced [electron-transfer flavoprotein] [RHEA:43448]
  tetradecanoyl-CoA + oxidized [electron-transfer flavoprotein] + H(+) = (2E)-tetradecenoyl-CoA + reduced [electron-transfer flavoprotein] [RHEA:47316]
  dodecanoyl-CoA + oxidized [electron-transfer flavoprotein] + H(+) = (2E)-dodecenoyl-CoA + reduced [electron-transfer flavoprotein] [RHEA:47296]
  decanoyl-CoA + oxidized [electron-transfer flavoprotein] + H(+) = (2E)-decenoyl-CoA + reduced [electron-transfer flavoprotein] [RHEA:48176]
  octanoyl-CoA + oxidized [electron-transfer flavoprotein] + H(+) = (2E)-octenoyl-CoA + reduced [electron-transfer flavoprotein] [RHEA:48180]
  octadecanoyl-CoA + oxidized [electron-transfer flavoprotein] + H(+) = (2E)-octadecenoyl-CoA + reduced [electron-transfer flavoprotein] [RHEA:47240]
  eicosanoyl-CoA + oxidized [electron-transfer flavoprotein] + H(+) = (2E)-eicosenoyl-CoA + reduced [electron-transfer flavoprotein] [RHEA:47236]
  oxidized [electron-transfer flavoprotein] + (9Z)-octadecenoyl-CoA + H(+) = (2E,9Z)-octadecadienoyl-CoA + reduced [electron-transfer flavoprotein] [RHEA:47300]
  a long-chain 2,3-saturated fatty acyl-CoA + oxidized [electron-transfer flavoprotein] + H(+) = a long-chain (2E)-enoyl-CoA + reduced [electron-transfer flavoprotein] [RHEA:17721]
  docosanoyl-CoA + oxidized [electron-transfer flavoprotein] + H(+) = (2E)-docosenoyl-CoA + reduced [electron-transfer flavoprotein] [RHEA:47228]
  (5Z)-tetradecenoyl-CoA + oxidized [electron-transfer flavoprotein] + H(+) = (2E,5Z)-tetradecadienoyl-CoA + reduced [electron-transfer flavoprotein] [RHEA:47448]
  tetracosanoyl-CoA + oxidized [electron-transfer flavoprotein] + H(+) = (2E)-tetracosenoyl-CoA + reduced [electron-transfer flavoprotein] [RHEA:47232]
Member: medium-chain acyl-CoA dehydrogenase (EC 1.3.8.7). Genes: acadm (A0A6P3W929)
  hexanoyl-CoA + oxidized [electron-transfer flavoprotein] + H(+) = (2E)-hexenoyl-CoA + reduced [electron-transfer flavoprotein] [RHEA:43464]
  tetradecanoyl-CoA + oxidized [electron-transfer flavoprotein] + H(+) = (2E)-tetradecenoyl-CoA + reduced [electron-transfer flavoprotein] [RHEA:47316]
  oxidized [electron-transfer flavoprotein] + hexadecanoyl-CoA + H(+) = (2E)-hexadecenoyl-CoA + reduced [electron-transfer flavoprotein] [RHEA:43448]
  dodecanoyl-CoA + oxidized [electron-transfer flavoprotein] + H(+) = (2E)-dodecenoyl-CoA + reduced [electron-transfer flavoprotein] [RHEA:47296]
  a medium-chain 2,3-saturated fatty acyl-CoA + oxidized [electron-transfer flavoprotein] + H(+) = a medium-chain (2E)-enoyl-CoA + reduced [electron-transfer flavoprotein] [RHEA:14477]
  pentanoyl-CoA + oxidized [electron-transfer flavoprotein] + H(+) = (2E)-pentenoyl-CoA + reduced [electron-transfer flavoprotein] [RHEA:43456]
  decanoyl-CoA + oxidized [electron-transfer flavoprotein] + H(+) = (2E)-decenoyl-CoA + reduced [electron-transfer flavoprotein] [RHEA:48176]
  octanoyl-CoA + oxidized [electron-transfer flavoprotein] + H(+) = (2E)-octenoyl-CoA + reduced [electron-transfer flavoprotein] [RHEA:48180]
